A KEGG organism pathway
Organism: Elizabethkingia ursingii (Prokaryotes > Bacteria > Bacteroidota > Elizabethkingia)
Derived from the reference map by orthology, which does not show that the pathway is active here.

## Genes
* BBD34_00410: RNA polymerase subunit sigma [K03086]
* BBD34_06250: RNA polymerase sigma-54 factor [K03092]

Name of this pathway: Flagellar assembly - Elizabethkingia ursingii
KEGG pathway ego02040
Class: Cellular Processes > Cell motility
